Organism: Carpinus fangiana
Source: MapMan bin assignment (PLAZA 5.0)

Genes assigned to this bin (2):
- Cfa015747
- Cfa015748

MapMan bin: Coenzyme metabolism > phylloquinone biosynthesis > 1,4-dihydroxy-2-naphthoyl-CoA thioesterase (MenH/DHNAT)
Identifier: 7.14.6
Parent bin: Coenzyme metabolism > phylloquinone biosynthesis
